Organism: Hordeum vulgare
Source: MapMan bin assignment (PLAZA 5.0)

Genes assigned to this bin (7):
Horvu_MOREX_2H01G561900, Horvu_MOREX_6H01G361500, Horvu_MOREX_5H01G380200, Horvu_MOREX_3H01G710200, Horvu_MOREX_2H01G560600, Horvu_MOREX_2H01G561800, Horvu_MOREX_3H01G289900

MapMan bin: Multi-process regulation > Programmed Cell Death (PCD) system > vacuole-mediated cell death > cysteine proteinase (VPE)
Identifier: 27.2.4.1
Parent bin: Multi-process regulation > Programmed Cell Death (PCD) system > vacuole-mediated cell death
